Clusters of the STRING functional association network
Organism: Strongylocentrotus purpuratus

Mixed, incl. Heme signaling, and Folic acid transport: W4XWK4_STRPU, W4XZD4_STRPU, W4XZD6_STRPU, W4YAJ7_STRPU, W4YCI1_STRPU, W4YHV3_STRPU, W4YKA1_STRPU, W4YKM0_STRPU, W4YMI4_STRPU, W4YMI5_STRPU, W4ZAG9_STRPU
Folic acid transport, and Heme signaling: W4XWK4_STRPU, W4XZD4_STRPU, W4YAJ7_STRPU, W4YCI1_STRPU, W4YMI5_STRPU
Riboflavin transport: W4XDN3_STRPU, W4XNJ8_STRPU, W4XNJ9_STRPU, W4Y7U8_STRPU, W4YI75_STRPU
Mixed, incl. GID complex, and Cellular oxidant detoxification: W4X9U4_STRPU, W4XA30_STRPU, W4XB33_STRPU, W4XBY3_STRPU, W4XCI6_STRPU, W4XGK9_STRPU, W4XKH9_STRPU, W4XMU1_STRPU, W4XNZ2_STRPU, W4XPH3_STRPU, W4XR72_STRPU, W4XTD7_STRPU, W4XTM6_STRPU, W4XUP8_STRPU, W4XV03_STRPU, W4XZ07_STRPU, W4Y1R7_STRPU, W4Y203_STRPU, W4Y2D5_STRPU, W4Y375_STRPU, W4Y4W8_STRPU, W4Y545_STRPU, W4Y5G5_STRPU, W4Y7V7_STRPU, W4Y8B1_STRPU, W4Y8W6_STRPU, W4Y9U7_STRPU, W4YAC6_STRPU, W4YBI8_STRPU, W4YDA3_STRPU, W4YEE5_STRPU, W4YF17_STRPU, W4YFI7_STRPU, W4YGC1_STRPU, W4YGK0_STRPU, W4YGK1_STRPU, W4YH01_STRPU, W4YHE7_STRPU, W4YHN4_STRPU, W4YHZ8_STRPU, W4YJ30_STRPU, W4YQ47_STRPU, W4YQV0_STRPU, W4YRI0_STRPU, W4YVJ4_STRPU, W4YVJ5_STRPU, W4YXP8_STRPU, W4Z0Q3_STRPU, W4ZAI6_STRPU, W4ZBP5_STRPU, W4ZCI2_STRPU, W4ZD95_STRPU, W4ZE97_STRPU, W4ZFS3_STRPU, W4ZHA9_STRPU, W4ZHZ0_STRPU, W4ZIU0_STRPU, W4ZIV5_STRPU, W4ZIZ0_STRPU, W4ZJP0_STRPU
Mixed, incl. GID complex, and Yip1 domain: W4X9U4_STRPU, W4XA30_STRPU, W4XCI6_STRPU, W4XGK9_STRPU, W4XKH9_STRPU, W4XMU1_STRPU, W4XUP8_STRPU, W4XV03_STRPU, W4Y1R7_STRPU, W4Y203_STRPU, W4Y375_STRPU, W4Y5G5_STRPU, W4Y7V7_STRPU, W4Y8B1_STRPU, W4Y9U7_STRPU, W4YAC6_STRPU, W4YDA3_STRPU, W4YEE5_STRPU, W4YFI7_STRPU, W4YGC1_STRPU, W4YGK0_STRPU, W4YGK1_STRPU, W4YH01_STRPU, W4YHZ8_STRPU, W4YQV0_STRPU, W4Z0Q3_STRPU, W4ZCI2_STRPU, W4ZD95_STRPU, W4ZFS3_STRPU, W4ZIU0_STRPU, W4ZIV5_STRPU
Mixed, incl. GID complex, and Yippee zinc-binding/DNA-binding /Mis18, centromere assembly: W4X9U4_STRPU, W4XA30_STRPU, W4XGK9_STRPU, W4XMU1_STRPU, W4XUP8_STRPU, W4XV03_STRPU, W4Y1R7_STRPU, W4Y375_STRPU, W4Y7V7_STRPU, W4Y8B1_STRPU, W4Y9U7_STRPU, W4YDA3_STRPU, W4YEE5_STRPU, W4YFI7_STRPU, W4YGK0_STRPU, W4YGK1_STRPU, W4YH01_STRPU, W4YHZ8_STRPU, W4Z0Q3_STRPU, W4ZCI2_STRPU, W4ZIU0_STRPU, W4ZIV5_STRPU
GID complex, and CT11-RanBPM: W4X9U4_STRPU, W4XA30_STRPU, W4XGK9_STRPU, W4XMU1_STRPU, W4XUP8_STRPU, W4XV03_STRPU, W4Y1R7_STRPU, W4Y375_STRPU, W4Y9U7_STRPU, W4YDA3_STRPU, W4YEE5_STRPU, W4YFI7_STRPU, W4YGK0_STRPU, W4YH01_STRPU, W4YHZ8_STRPU, W4ZCI2_STRPU, W4ZIV5_STRPU
GID complex, and CT11-RanBPM: W4XA30_STRPU, W4XMU1_STRPU, W4XUP8_STRPU, W4XV03_STRPU, W4Y1R7_STRPU, W4Y375_STRPU, W4Y9U7_STRPU, W4YEE5_STRPU, W4YFI7_STRPU, W4YH01_STRPU, W4ZCI2_STRPU, W4ZIV5_STRPU
CT11-RanBPM, and Vacuolar import and degradation protein: W4Y1R7_STRPU, W4Y375_STRPU, W4YEE5_STRPU, W4YH01_STRPU, W4ZCI2_STRPU, W4ZIV5_STRPU
Mixed, incl. Yip1 domain, and PRA1 family protein: W4XCI6_STRPU, W4XKH9_STRPU, W4Y203_STRPU, W4Y5G5_STRPU, W4YGC1_STRPU, W4YQV0_STRPU, W4ZFS3_STRPU
Mixed, incl. Synthesis of Prostaglandins (PG) and Thromboxanes (TX), and Regulation of thyroid hormone activity: W4XBY3_STRPU, W4XNZ2_STRPU, W4XPH3_STRPU, W4XR72_STRPU, W4XTD7_STRPU, W4XTM6_STRPU, W4XZ07_STRPU, W4Y2D5_STRPU, W4Y4W8_STRPU, W4Y545_STRPU, W4Y8W6_STRPU, W4YBI8_STRPU, W4YF17_STRPU, W4YHE7_STRPU, W4YHN4_STRPU, W4YJ30_STRPU, W4YQ47_STRPU, W4YRI0_STRPU, W4YVJ4_STRPU, W4YVJ5_STRPU, W4ZAI6_STRPU, W4ZBP5_STRPU, W4ZE97_STRPU, W4ZHA9_STRPU, W4ZHZ0_STRPU, W4ZIZ0_STRPU, W4ZJP0_STRPU
Mixed, incl. Regulation of thyroid hormone activity, and Protein adenylylation: W4XBY3_STRPU, W4XNZ2_STRPU, W4XPH3_STRPU, W4XR72_STRPU, W4XZ07_STRPU, W4Y2D5_STRPU, W4Y545_STRPU, W4Y8W6_STRPU, W4YBI8_STRPU, W4YF17_STRPU, W4YHN4_STRPU, W4YJ30_STRPU, W4YQ47_STRPU, W4YVJ4_STRPU, W4YVJ5_STRPU, W4ZBP5_STRPU, W4ZE97_STRPU, W4ZHA9_STRPU, W4ZHZ0_STRPU, W4ZIZ0_STRPU, W4ZJP0_STRPU
Mixed, incl. Protein adenylylation, and Rdx family: W4XBY3_STRPU, W4XNZ2_STRPU, W4XPH3_STRPU, W4XR72_STRPU, W4XZ07_STRPU, W4Y2D5_STRPU, W4Y545_STRPU, W4YBI8_STRPU, W4YHN4_STRPU, W4YQ47_STRPU, W4YVJ4_STRPU, W4YVJ5_STRPU, W4ZBP5_STRPU, W4ZE97_STRPU, W4ZIZ0_STRPU, W4ZJP0_STRPU
Mixed, incl. Rdx family, and Myotube differentiation: W4XBY3_STRPU, W4XR72_STRPU, W4Y2D5_STRPU, W4YBI8_STRPU, W4YQ47_STRPU, W4YVJ4_STRPU, W4YVJ5_STRPU, W4ZBP5_STRPU, W4ZE97_STRPU, W4ZIZ0_STRPU, W4ZJP0_STRPU
Mixed, incl. Rdx family, and SelR domain: W4XR72_STRPU, W4YBI8_STRPU, W4YQ47_STRPU, W4ZE97_STRPU, W4ZIZ0_STRPU
Ndc80 complex, and MIS12/MIND type complex: W4XRZ5_STRPU, W4Y037_STRPU, W4YXN3_STRPU, W4YYZ4_STRPU, W4YZX8_STRPU, W4Z8J2_STRPU
Mixed, incl. Mitochondrial Uncoupling, and Protein SCAI: W4XLN9_STRPU, W4XMK3_STRPU, W4XVR0_STRPU, W4XYT9_STRPU, W4Y045_STRPU, W4Y1Y0_STRPU, W4Y2W2_STRPU, W4Y7U9_STRPU, W4Y923_STRPU, W4YFM1_STRPU, W4YGD7_STRPU, W4YHJ9_STRPU, W4YK43_STRPU, W4YLQ7_STRPU, W4YTW3_STRPU, W4YTW4_STRPU, W4YUJ8_STRPU, W4YYB6_STRPU, W4Z438_STRPU, W4Z4I9_STRPU, W4Z5M2_STRPU, W4Z833_STRPU, W4ZBE6_STRPU
Mitochondrial Uncoupling, and Protein SCAI: W4XYT9_STRPU, W4Y045_STRPU, W4Y2W2_STRPU, W4Y7U9_STRPU, W4YHJ9_STRPU, W4YTW3_STRPU, W4YTW4_STRPU, W4YYB6_STRPU, W4Z4I9_STRPU, W4Z5M2_STRPU, W4Z833_STRPU, W4ZBE6_STRPU
Protein SCAI , and AFG1-like ATPase: W4XYT9_STRPU, W4Y2W2_STRPU, W4YYB6_STRPU, W4Z4I9_STRPU, W4Z833_STRPU
Mixed, incl. Neurochondrin, and Serine carboxypeptidase S28: W4XLN9_STRPU, W4XMK3_STRPU, W4XVR0_STRPU, W4Y1Y0_STRPU, W4Y923_STRPU, W4YFM1_STRPU, W4YGD7_STRPU, W4YK43_STRPU, W4YLQ7_STRPU, W4YUJ8_STRPU, W4Z438_STRPU
Serine carboxypeptidase S28, and Extracellular matrix structural constituent: W4XLN9_STRPU, W4Y923_STRPU, W4YFM1_STRPU, W4YLQ7_STRPU, W4Z438_STRPU
Mixed, incl. Pre-NOTCH Expression and Processing, and SOUL heme-binding protein: W4XAU2_STRPU, W4XDP2_STRPU, W4XFH3_STRPU, W4XH00_STRPU, W4XI53_STRPU, W4XJI5_STRPU, W4XLW4_STRPU, W4XMT1_STRPU, W4XNH1_STRPU, W4XQC6_STRPU, W4XS47_STRPU, W4XSN0_STRPU, W4XVX0_STRPU, W4XVY9_STRPU, W4XWA2_STRPU, W4XWV3_STRPU, W4XYL9_STRPU, W4Y4S0_STRPU, W4Y5H4_STRPU, W4Y724_STRPU, W4YBF1_STRPU, W4YCS4_STRPU, W4YEF9_STRPU, Pofut1, W4YJQ9_STRPU, W4YJW8_STRPU, W4YLY6_STRPU, W4YPM1_STRPU, W4YQY4_STRPU, W4YRY6_STRPU, W4YS76_STRPU, W4YV69_STRPU, W4YV96_STRPU, W4YZI9_STRPU, W4Z0S1_STRPU, W4Z1S8_STRPU, W4Z1S9_STRPU, W4ZA94_STRPU, W4ZGW7_STRPU, W4ZI05_STRPU, W4ZKL2_STRPU
Mixed, incl. Pre-NOTCH Expression and Processing, and UDP-xylosyltransferase activity: W4XAU2_STRPU, W4XDP2_STRPU, W4XFH3_STRPU, W4XH00_STRPU, W4XLW4_STRPU, W4XNH1_STRPU, W4XQC6_STRPU, W4XS47_STRPU, W4XSN0_STRPU, W4XVX0_STRPU, W4XVY9_STRPU, W4XWA2_STRPU, W4XWV3_STRPU, W4XYL9_STRPU, W4Y5H4_STRPU, W4Y724_STRPU, W4YBF1_STRPU, W4YEF9_STRPU, Pofut1, W4YJQ9_STRPU, W4YJW8_STRPU, W4YPM1_STRPU, W4YQY4_STRPU, W4YRY6_STRPU, W4YS76_STRPU, W4YV69_STRPU, W4YV96_STRPU, W4YZI9_STRPU, W4Z1S8_STRPU, W4Z1S9_STRPU, W4ZGW7_STRPU, W4ZI05_STRPU, W4ZKL2_STRPU
Mixed, incl. Repeat in Drosophila CG10860, human KIAA0680 and C. elegans F26H9.2, and Neurexin family protein binding: W4XFH3_STRPU, W4XLW4_STRPU, W4XNH1_STRPU, W4XSN0_STRPU, W4XVX0_STRPU, W4XYL9_STRPU, W4Y724_STRPU, W4YEF9_STRPU, W4YJQ9_STRPU, W4YPM1_STRPU, W4YQY4_STRPU, W4YRY6_STRPU, W4YS76_STRPU, W4YV96_STRPU, W4YZI9_STRPU, W4ZGW7_STRPU, W4ZKL2_STRPU
Mixed, incl. Repeat in Drosophila CG10860, human KIAA0680 and C. elegans F26H9.2, and Neurexin family protein binding: W4XLW4_STRPU, W4XNH1_STRPU, W4XSN0_STRPU, W4XYL9_STRPU, W4YPM1_STRPU, W4YQY4_STRPU, W4YRY6_STRPU, W4YV96_STRPU, W4YZI9_STRPU, W4ZGW7_STRPU
Neurexin family protein binding, and Repeat in Drosophila CG10860, human KIAA0680 and C. elegans F26H9.2: W4XNH1_STRPU, W4XYL9_STRPU, W4YPM1_STRPU, W4YQY4_STRPU, W4YV96_STRPU
Repeat in Drosophila CG10860, human KIAA0680 and C. elegans F26H9.2, and Cellular response to hypoxia: W4XLW4_STRPU, W4XSN0_STRPU, W4YRY6_STRPU, W4YZI9_STRPU, W4ZGW7_STRPU
Mixed, incl. Growth cone membrane: W4XFH3_STRPU, W4XVX0_STRPU, W4Y724_STRPU, W4YEF9_STRPU, W4ZKL2_STRPU
peptide-O-fucosyltransferase activity, and UDP-xylosyltransferase activity: W4XH00_STRPU, W4XQC6_STRPU, W4XS47_STRPU, W4XWA2_STRPU, W4XWV3_STRPU, W4YBF1_STRPU, Pofut1, W4YJW8_STRPU, W4YV69_STRPU, W4Z1S8_STRPU, W4Z1S9_STRPU, W4ZI05_STRPU
UDP-xylosyltransferase activity: W4XWV3_STRPU, W4YBF1_STRPU, W4Z1S8_STRPU, W4Z1S9_STRPU, W4ZI05_STRPU
SOUL heme-binding protein: W4XI53_STRPU, W4XJI5_STRPU, W4XMT1_STRPU, W4Y4S0_STRPU, W4YCS4_STRPU, W4YLY6_STRPU, W4Z0S1_STRPU, W4ZA94_STRPU
Mixed, incl. Ndr family, and Cuticle development: W4XF63_STRPU, W4XK14_STRPU, W4XR44_STRPU, W4XY90_STRPU, W4Y759_STRPU, W4Y8M2_STRPU, W4YA95_STRPU, W4YB18_STRPU, W4YB92_STRPU, W4YEG3_STRPU, W4YGB0_STRPU, W4YGX7_STRPU, W4YKT6_STRPU, W4YL86_STRPU, W4YLP2_STRPU, W4YRR2_STRPU, W4YT42_STRPU, W4YUA9_STRPU, W4YVZ4_STRPU, W4YXN2_STRPU, W4Z3G2_STRPU, W4ZA07_STRPU, W4ZB05_STRPU, W4ZB06_STRPU, W4ZB07_STRPU, W4ZB08_STRPU, W4ZC15_STRPU, W4ZC89_STRPU, W4ZD74_STRPU, W4ZEG6_STRPU, W4ZH55_STRPU
Mixed, incl. Ndr family, and Cuticle development: W4Y8M2_STRPU, W4YB92_STRPU, W4YEG3_STRPU, W4YGB0_STRPU, W4YL86_STRPU, W4YRR2_STRPU, W4YUA9_STRPU, W4YVZ4_STRPU, W4YXN2_STRPU, W4Z3G2_STRPU, W4ZA07_STRPU, W4ZB05_STRPU, W4ZB06_STRPU, W4ZB07_STRPU, W4ZB08_STRPU, W4ZC15_STRPU, W4ZC89_STRPU, W4ZEG6_STRPU, W4ZH55_STRPU
Mixed, incl. Ndr family, and Myelin proteolipid protein (PLP or lipophilin): W4Y8M2_STRPU, W4YB92_STRPU, W4YGB0_STRPU, W4YL86_STRPU, W4YRR2_STRPU, W4YUA9_STRPU, W4YXN2_STRPU, W4Z3G2_STRPU, W4ZA07_STRPU, W4ZC89_STRPU, W4ZEG6_STRPU
Ndr family: W4Y8M2_STRPU, W4YB92_STRPU, W4ZA07_STRPU, W4ZC89_STRPU, W4ZEG6_STRPU
Cuticle development, and protein-DNA covalent cross-linking repair: W4YEG3_STRPU, W4YVZ4_STRPU, W4ZB05_STRPU, W4ZB06_STRPU, W4ZB07_STRPU, W4ZB08_STRPU, W4ZH55_STRPU
Mixed, incl. Kelch motif, and MyTH4 domain: W4XF63_STRPU, W4XK14_STRPU, W4XR44_STRPU, W4XY90_STRPU, W4Y759_STRPU, W4YA95_STRPU, W4YB18_STRPU, W4YGX7_STRPU, W4YKT6_STRPU, W4YLP2_STRPU, W4YT42_STRPU, W4ZD74_STRPU
Kelch motif, and MyTH4 domain: W4XR44_STRPU, W4XY90_STRPU, W4YA95_STRPU, W4YKT6_STRPU, W4YT42_STRPU
Molecular function activator activity, and Short calmodulin-binding motif containing conserved Ile and Gln residues.: W4XF63_STRPU, W4XK14_STRPU, W4Y759_STRPU, W4YGX7_STRPU, W4ZD74_STRPU
Mixed, incl. Plasma membrane organization, and Lipase maturation factor: W4XA01_STRPU, W4XCC3_STRPU, W4XEI5_STRPU, W4XG40_STRPU, W4XHW2_STRPU, W4XJB8_STRPU, W4XLE6_STRPU, W4XS80_STRPU, W4XTL2_STRPU, W4XZQ4_STRPU, W4Y035_STRPU, W4Y5I7_STRPU, W4Y7F1_STRPU, W4Y8Q8_STRPU, W4Y8T4_STRPU, W4Y9T0_STRPU, W4YKL9_STRPU, W4YN07_STRPU, W4YPT8_STRPU, W4YRM8_STRPU, W4YT19_STRPU, W4YTK2_STRPU, W4YUL3_STRPU, W4YUP3_STRPU, W4YXI3_STRPU, W4YYF1_STRPU, W4YZD7_STRPU, W4Z2L9_STRPU, W4Z6R8_STRPU, W4Z991_STRPU, W4ZAW6_STRPU, W4ZB14_STRPU, W4ZBW0_STRPU, W4ZFY4_STRPU, W4ZFY5_STRPU, W4ZH53_STRPU, W4ZHV2_STRPU, W4ZJ17_STRPU, W4ZK37_STRPU
